L-proline degradation into L-glutamate in Mesorhizobium sangaii

Class: Amino-acid degradation. Proteins placed by automatic annotation (unreviewed entries).

Sub-pathway: L-glutamate from L-proline
Step 2 of 2: L-glutamate gamma-semialdehyde dehydrogenase (EC 1.2.1.88); proline dehydrogenase (EC 1.5.5.2). Genes: HNQ71_003406 (A0A841PKN7)
  L-glutamate 5-semialdehyde + NAD(+) + H2O = L-glutamate + NADH + 2 H(+) [RHEA:30235]
  L-proline + a quinone = (S)-1-pyrroline-5-carboxylate + a quinol + H(+) [RHEA:23784]
